Pathway: Degradation of flavonoids - Eubacterium ventriosum
KEGG pathway evn00946
Organism: Eubacterium ventriosum (Prokaryotes > Bacteria > Clostridia > Eubacterium)
Projected from a reference pathway through KEGG orthologs, so not all of it need apply to this organism.
Class: Metabolism > Biosynthesis of other secondary metabolites

## Reactions
- Daidzin => Daidzein. Daidzin + H2O <=> Daidzein + beta-D-Glucose (R13051, EC 3.2.1.21). Catalysed by beta-glucosidase: NQ558_01855, NQ558_03970.
- Genistin => Genistein. Genistin + H2O <=> Genistein + beta-D-Glucose (R13052, EC 3.2.1.21). Catalysed by beta-glucosidase: NQ558_01855, NQ558_03970.
- Isoquercitrin => Quercetin. Isoquercitrin + H2O <=> Quercetin + beta-D-Glucose (R13065, EC 3.2.1.21). Catalysed by beta-glucosidase: NQ558_01855, NQ558_03970.
- Naringenin 7-O-beta-D-glucoside => Naringenin. Naringenin 7-O-beta-D-glucoside + H2O <=> Naringenin + beta-D-Glucose (R13081, EC 3.2.1.21). Catalysed by beta-glucosidase: NQ558_01855, NQ558_03970.
